Glycerol degradation via glycerol kinase pathway in Loktanella fryxellensis

Class: Polyol metabolism. Proteins placed by automatic annotation (unreviewed entries).

Sub-pathway: sn-glycerol 3-phosphate from glycerol
Step 1 of 1: glycerol kinase (EC 2.7.1.30). Genes: glpK (SAMN04488003_11552, A0A1H8G9R2)
  glycerol + ATP = sn-glycerol 3-phosphate + ADP + H(+) [RHEA:21644]
